Thiamine diphosphate biosynthesis in Pseudooceanicola pacificus

Class: Cofactor biosynthesis. Proteins placed by automatic annotation (unreviewed entries).

Sub-pathway: thiamine phosphate from 4-amino-2-methyl-5-diphosphomethylpyrimidine and 4-methyl-5-(2-phosphoethyl)-thiazole
Step 1 of 1: thiamine phosphate synthase (EC 2.5.1.3). Genes: GLS40_11615 (A0A844W3C5)
  2-[(2R,5Z)-2-carboxy-4-methylthiazol-5(2H)-ylidene]ethyl phosphate + 4-amino-2-methyl-5-(diphosphooxymethyl)pyrimidine + 2 H(+) = thiamine phosphate + CO2 + diphosphate [RHEA:47844]
  4-methyl-5-(2-phosphooxyethyl)-thiazole + 4-amino-2-methyl-5-(diphosphooxymethyl)pyrimidine + H(+) = thiamine phosphate + diphosphate [RHEA:22328]
  2-(2-carboxy-4-methylthiazol-5-yl)ethyl phosphate + 4-amino-2-methyl-5-(diphosphooxymethyl)pyrimidine + 2 H(+) = thiamine phosphate + CO2 + diphosphate [RHEA:47848]
Step 1 of 1: thiamine phosphate synthase (EC 2.5.1.3). Genes: thiE (GLS40_16835, A0A844WEE4)
  2-(2-carboxy-4-methylthiazol-5-yl)ethyl phosphate + 4-amino-2-methyl-5-(diphosphooxymethyl)pyrimidine + 2 H(+) = thiamine phosphate + CO2 + diphosphate [RHEA:47848]
  4-methyl-5-(2-phosphooxyethyl)-thiazole + 4-amino-2-methyl-5-(diphosphooxymethyl)pyrimidine + H(+) = thiamine phosphate + diphosphate [RHEA:22328]
  2-[(2R,5Z)-2-carboxy-4-methylthiazol-5(2H)-ylidene]ethyl phosphate + 4-amino-2-methyl-5-(diphosphooxymethyl)pyrimidine + 2 H(+) = thiamine phosphate + CO2 + diphosphate [RHEA:47844]

Not placed at a step:
Member: phosphomethylpyrimidine synthase (EC 4.1.99.17). Genes: thiC (GLS40_16825, A0A844W704)
  5-amino-1-(5-phospho-beta-D-ribosyl)imidazole + S-adenosyl-L-methionine = 4-amino-2-methyl-5-(phosphooxymethyl)pyrimidine + CO + 5'-deoxyadenosine + formate + L-methionine + 3 H(+) [RHEA:24840]
Member: thiazole synthase (EC 2.8.1.10). Genes: thiG (GLS40_11610, A0A844W6I3)
  [ThiS sulfur-carrier protein]-C-terminal-Gly-aminoethanethioate + 2-iminoacetate + 1-deoxy-D-xylulose 5-phosphate = [ThiS sulfur-carrier protein]-C-terminal Gly-Gly + 2-[(2R,5Z)-2-carboxy-4-methylthiazol-5(2H)-ylidene]ethyl phosphate + 2 H2O + H(+) [RHEA:26297]
Member: aminopyrimidine aminohydrolase (EC 3.5.99.2). Genes: GLS40_11640 (A0A844W778)
  4-amino-5-aminomethyl-2-methylpyrimidine + H2O = 4-amino-5-hydroxymethyl-2-methylpyrimidine + NH4(+) [RHEA:31799]
  thiamine + H2O = 5-(2-hydroxyethyl)-4-methylthiazole + 4-amino-5-hydroxymethyl-2-methylpyrimidine + H(+) [RHEA:17509]
Other members. Genes: thiD (GLS40_11595, A0A844WDX3), thiD (GLS40_16840, A0A844WH57)
